# Purine metabolism - Thermomonas brevis
KEGG pathway tbv00230
Organism: Thermomonas brevis (Prokaryotes > Bacteria > other Gammaproteobacteria > Thermomonas)
Genes are placed on KEGG's reference pathway by orthology. The organism may not use every step.
Class: Metabolism > Nucleotide metabolism

De novo purine biosynthesis, PRPP + glutamine => IMP (module M00048, complete in this genome):
(1) 5-Phospho-alpha-D-ribose 1-diphosphate + L-Glutamine => 5-Phosphoribosylamine. 5-Phosphoribosylamine + Diphosphate + L-Glutamate <=> L-Glutamine + 5-Phospho-alpha-D-ribose 1-diphosphate + H2O (R01072, EC 2.4.2.14). Catalysed by amidophosphoribosyltransferase: purF (H9L17_12365).
(2) 5-Phosphoribosylamine => 5'-Phosphoribosylglycinamide. ATP + 5-Phosphoribosylamine + Glycine <=> ADP + Orthophosphate + 5'-Phosphoribosylglycinamide (R04144, EC 6.3.4.13). Catalysed by phosphoribosylamine---glycine ligase: purD (H9L17_06635).
(3) 5'-Phosphoribosylglycinamide => 5'-Phosphoribosyl-N-formylglycinamide. 10-Formyltetrahydrofolate + 5'-Phosphoribosylglycinamide <=> Tetrahydrofolate + 5'-Phosphoribosyl-N-formylglycinamide (R04325, EC 2.1.2.2). Catalysed by phosphoribosylglycinamide formyltransferase 1: H9L17_12775.
(4) 5'-Phosphoribosyl-N-formylglycinamide => 2-(Formamido)-N1-(5'-phosphoribosyl)acetamidine. ATP + 5'-Phosphoribosyl-N-formylglycinamide + L-Glutamine + H2O <=> ADP + Orthophosphate + 2-(Formamido)-N1-(5'-phosphoribosyl)acetamidine + L-Glutamate (R04463, EC 6.3.5.3). Catalysed by phosphoribosylformylglycinamidine synthase: purL (H9L17_10450).
(5) 2-(Formamido)-N1-(5'-phosphoribosyl)acetamidine => Aminoimidazole ribotide. ATP + 2-(Formamido)-N1-(5'-phosphoribosyl)acetamidine <=> ADP + Orthophosphate + Aminoimidazole ribotide (R04208, EC 6.3.3.1). Catalysed by phosphoribosylformylglycinamidine cyclo-ligase: purM (H9L17_12780).
(6) Aminoimidazole ribotide => 5-Carboxyamino-1-(5-phospho-D-ribosyl)imidazole. ATP + Aminoimidazole ribotide + HCO3- <=> ADP + Orthophosphate + 5-Carboxyamino-1-(5-phospho-D-ribosyl)imidazole (R07404, EC 6.3.4.18). Catalysed by 5-(carboxyamino)imidazole ribonucleotide synthase: H9L17_02985.
(7) 5-Carboxyamino-1-(5-phospho-D-ribosyl)imidazole <=> 1-(5-Phospho-D-ribosyl)-5-amino-4-imidazolecarboxylate (R07405, EC 5.4.99.18). Catalysed by 5-(carboxyamino)imidazole ribonucleotide mutase: purE (H9L17_02990).
(8) 1-(5-Phospho-D-ribosyl)-5-amino-4-imidazolecarboxylate <=> 1-(5'-Phosphoribosyl)-5-amino-4-(N-succinocarboxamide)-imidazole. ATP + 1-(5-Phospho-D-ribosyl)-5-amino-4-imidazolecarboxylate + L-Aspartate <=> ADP + Orthophosphate + 1-(5'-Phosphoribosyl)-5-amino-4-(N-succinocarboxamide)-imidazole (R04591, EC 6.3.2.6). Catalysed by phosphoribosylaminoimidazole-succinocarboxamide synthase: H9L17_07140.
(9) 1-(5'-Phosphoribosyl)-5-amino-4-(N-succinocarboxamide)-imidazole <=> 1-(5'-Phosphoribosyl)-5-amino-4-imidazolecarboxamide. 1-(5'-Phosphoribosyl)-5-amino-4-(N-succinocarboxamide)-imidazole <=> Fumarate + 1-(5'-Phosphoribosyl)-5-amino-4-imidazolecarboxamide (R04559, EC 4.3.2.2). Catalysed by adenylosuccinate lyase: purB (H9L17_01505).
(10) 1-(5'-Phosphoribosyl)-5-amino-4-imidazolecarboxamide => 1-(5'-Phosphoribosyl)-5-formamido-4-imidazolecarboxamide. 10-Formyltetrahydrofolate + 1-(5'-Phosphoribosyl)-5-amino-4-imidazolecarboxamide <=> Tetrahydrofolate + 1-(5'-Phosphoribosyl)-5-formamido-4-imidazolecarboxamide (R04560, EC 2.1.2.3). Catalysed by phosphoribosylaminoimidazolecarboxamide formyltransferase / IMP cyclohydrolase: purH (H9L17_06625).
(11) 1-(5'-Phosphoribosyl)-5-formamido-4-imidazolecarboxamide <=> IMP. IMP + H2O <=> 1-(5'-Phosphoribosyl)-5-formamido-4-imidazolecarboxamide (R01127, EC 3.5.4.10). Catalysed by phosphoribosylaminoimidazolecarboxamide formyltransferase / IMP cyclohydrolase: purH.

Guanine ribonucleotide biosynthesis, IMP => GDP,GTP (module M00050, complete in this genome):
(1) IMP => Xanthosine 5'-phosphate. IMP + NAD+ + H2O <=> Xanthosine 5'-phosphate + NADH + H+ (R01130, EC 1.1.1.205). Catalysed by IMP dehydrogenase: guaB (H9L17_01220).
(2) Xanthosine 5'-phosphate => GMP. ATP + Xanthosine 5'-phosphate + Ammonia <=> AMP + Diphosphate + GMP (R01230, EC 6.3.5.2). Catalysed by GMP synthase (glutamine-hydrolysing): guaA (H9L17_01215), H9L17_07990, H9L17_01970. Alternatively: ATP + Xanthosine 5'-phosphate + L-Glutamine + H2O <=> AMP + Diphosphate + GMP + L-Glutamate (R01231, EC 6.3.5.2). Catalysed by GMP synthase (glutamine-hydrolysing): guaA, H9L17_07990, H9L17_01970.
(3) GMP <=> GDP. ATP + GMP <=> ADP + GDP (R00332, EC 2.7.4.8). Catalysed by guanylate kinase: gmk (H9L17_06315).
(4) GDP <=> GTP. ATP + GDP <=> ADP + GTP (R00330, EC 2.7.4.6). Catalysed by nucleoside-diphosphate kinase: ndk (H9L17_01265).

Adenine ribonucleotide biosynthesis, IMP => ADP,ATP (module M00049, complete in this genome):
(1) IMP => N6-(1,2-Dicarboxyethyl)-AMP. GTP + IMP + L-Aspartate <=> GDP + Orthophosphate + N6-(1,2-Dicarboxyethyl)-AMP (R01135, EC 6.3.4.4). Catalysed by adenylosuccinate synthase: H9L17_04200.
(2) N6-(1,2-Dicarboxyethyl)-AMP => AMP. N6-(1,2-Dicarboxyethyl)-AMP <=> Fumarate + AMP (R01083, EC 4.3.2.2). Catalysed by adenylosuccinate lyase: purB.
(3) AMP <=> ADP. ATP + AMP <=> 2 ADP (R00127, EC 2.7.4.3). Catalysed by adenylate kinase: H9L17_10905.
(4) ADP <=> ATP. ATP + NDP <=> ADP + Nucleoside triphosphate (R00331, EC 2.7.4.6). Catalysed by nucleoside-diphosphate kinase: ndk.

Deoxyribonucleotide biosynthesis, ADP/GDP/CDP/UDP => dATP/dGTP/dCTP/dUTP (module M00053, complete in this genome):
(1) ADP => dADP. dADP + Thioredoxin disulfide + H2O <=> Thioredoxin + ADP (R02017, EC 1.17.4.1). Catalysed by ribonucleoside-diphosphate reductase alpha chain: H9L17_14995, H9L17_09500; ribonucleoside-diphosphate reductase beta chain: H9L17_15005.
(2) dADP <=> dATP. ATP + dADP <=> ADP + dATP (R01137, EC 2.7.4.6). Catalysed by nucleoside-diphosphate kinase: ndk.
(3) New starting compound: GDP => dGDP. dGDP + Thioredoxin disulfide + H2O <=> GDP + Thioredoxin (R02019, EC 1.17.4.1). Catalysed by ribonucleoside-diphosphate reductase alpha chain: H9L17_14995, H9L17_09500; ribonucleoside-diphosphate reductase beta chain: H9L17_15005.
(4) dGDP <=> dGTP. ATP + dGDP <=> ADP + dGTP (R01857, EC 2.7.4.6). Catalysed by nucleoside-diphosphate kinase: ndk.
(5) New starting compound: CDP => dCDP. dCDP + Thioredoxin disulfide + H2O <=> Thioredoxin + CDP (R02024, EC 1.17.4.1). Catalysed by ribonucleoside-diphosphate reductase alpha chain: H9L17_14995, H9L17_09500; ribonucleoside-diphosphate reductase beta chain: H9L17_15005.
(6) dCDP => dCTP. ATP + dCDP <=> ADP + dCTP (R02326, EC 2.7.4.6). Catalysed by nucleoside-diphosphate kinase: ndk.
(7) New starting compound: UDP => dUDP. dUDP + Thioredoxin disulfide + H2O <=> Thioredoxin + UDP (R02018, EC 1.17.4.1). Catalysed by ribonucleoside-diphosphate reductase alpha chain: H9L17_14995, H9L17_09500; ribonucleoside-diphosphate reductase beta chain: H9L17_15005.
(8) dUDP => dUTP. ATP + dUDP <=> ADP + dUTP (R02331, EC 2.7.4.6). Catalysed by nucleoside-diphosphate kinase: ndk.

Adenine ribonucleotide degradation, AMP => Urate (module M00958, partly present):
(1) AMP => IMP. Reaction R00181. No gene is listed for this step.
(2) IMP => Inosine. IMP + H2O <=> Inosine + Orthophosphate (R01126, EC 3.1.3.5). Catalysed by 5'-nucleotidase: H9L17_00120; 5'/3'-nucleotidase: surE (H9L17_12745).
(3) From the substrate of step 1: AMP => Adenosine. AMP + H2O <=> Adenosine + Orthophosphate (R00183, EC 3.1.3.5). Catalysed by 5'-nucleotidase: H9L17_00120; 5'/3'-nucleotidase: surE.
(4) Adenosine => Inosine. Adenosine + H2O <=> Inosine + Ammonia (R01560, EC 3.5.4.4). Catalysed by purine-nucleoside/S-methyl-5'-thioadenosine phosphorylase / adenosine deaminase: pgeF (H9L17_05730).
(5) Inosine <=> Hypoxanthine. Inosine + Orthophosphate <=> Hypoxanthine + alpha-D-Ribose 1-phosphate (R01863, EC 2.4.2.1). Catalysed by purine-nucleoside phosphorylase: deoD (H9L17_15700); purine-nucleoside/S-methyl-5'-thioadenosine phosphorylase / adenosine deaminase: pgeF.
(6) Hypoxanthine => Xanthine. Reaction R01768 or R01769. No gene is listed for this step.
(7) Xanthine => Urate. Reaction R02103 or R02107. No gene is listed for this step.

Guanine ribonucleotide degradation, GMP => Urate (module M00959, partly present):
(1) GMP => Guanosine. GMP + H2O <=> Guanosine + Orthophosphate (R01227, EC 3.1.3.5). Catalysed by 5'-nucleotidase: H9L17_00120; 5'/3'-nucleotidase: surE.
(2) Guanosine <=> Guanine. Guanosine + Orthophosphate <=> Guanine + alpha-D-Ribose 1-phosphate (R02147, EC 2.4.2.1). Catalysed by purine-nucleoside phosphorylase: deoD; purine-nucleoside/S-methyl-5'-thioadenosine phosphorylase / adenosine deaminase: pgeF.
(3) Guanine => Xanthine. Guanine + H2O <=> Xanthine + Ammonia (R01676, EC 3.5.4.3). Catalysed by guanine deaminase: H9L17_00695, H9L17_02625.
(4) Xanthine => Urate. Reaction R02103 or R02107. No gene is listed for this step.

Further reactions:
- D-Ribose 5-phosphate => 5-Phospho-alpha-D-ribose 1-diphosphate. ATP + D-Ribose 5-phosphate <=> AMP + 5-Phospho-alpha-D-ribose 1-diphosphate (R01049, EC 2.7.6.1). Catalysed by ribose-phosphate pyrophosphokinase: H9L17_11985, H9L17_00790.
- AMP => Adenine. AMP + H2O <=> Adenine + D-Ribose 5-phosphate (R00182, EC 3.2.2.4). Catalysed by AMP nucleosidase: H9L17_11280; pyrimidine/purine-5'-nucleotide nucleosidase: H9L17_02955.
- Hypoxanthine => IMP. IMP + Diphosphate <=> Hypoxanthine + 5-Phospho-alpha-D-ribose 1-diphosphate (R01132, EC 2.4.2.8). Catalysed by hypoxanthine phosphoribosyltransferase: H9L17_14920.
- Adenine <=> Deoxyadenosine. Deoxyadenosine + Orthophosphate <=> Adenine + 2-Deoxy-D-ribose 1-phosphate (R02557, EC 2.4.2.1). Catalysed by purine-nucleoside phosphorylase: deoD.
- dAMP <=> dADP. ATP + dAMP <=> ADP + dADP (R01547, EC 2.7.4.3). Catalysed by adenylate kinase: H9L17_10905.
- dAMP <=> Deoxyadenosine. dAMP + H2O <=> Deoxyadenosine + Orthophosphate (R02088, EC 3.1.3.5). Catalysed by 5'-nucleotidase: H9L17_00120; 5'/3'-nucleotidase: surE.
- Deoxyinosine <=> Hypoxanthine. Deoxyinosine + Orthophosphate <=> Hypoxanthine + 2-Deoxy-D-ribose 1-phosphate (R02748, EC 2.4.2.1). Catalysed by purine-nucleoside phosphorylase: deoD.
- Adenosine <=> AMP. ATP + Adenosine <=> ADP + AMP (R00185, EC 2.7.1.20). Catalysed by adenosine kinase: H9L17_09325.
- Adenosine <=> Adenine. Adenosine + Orthophosphate <=> Adenine + alpha-D-Ribose 1-phosphate (R01561, EC 2.4.2.1). Catalysed by purine-nucleoside phosphorylase: deoD; purine-nucleoside/S-methyl-5'-thioadenosine phosphorylase / adenosine deaminase: pgeF.
- Xanthine => Xanthosine 5'-phosphate. Xanthosine 5'-phosphate + Diphosphate <=> Xanthine + 5-Phospho-alpha-D-ribose 1-diphosphate (R02142, EC 2.4.2.8). Catalysed by hypoxanthine phosphoribosyltransferase: H9L17_14920.
- Xanthosine 5'-phosphate => Xanthosine. Xanthosine 5'-phosphate + H2O <=> Xanthosine + Orthophosphate (R02719, EC 3.1.3.5). Catalysed by 5'-nucleotidase: H9L17_00120; 5'/3'-nucleotidase: surE.
- Xanthosine <=> Xanthine. Xanthosine + Orthophosphate <=> Xanthine + alpha-D-Ribose 1-phosphate (R02297, EC 2.4.2.1). Catalysed by purine-nucleoside phosphorylase: deoD.
- P1,P4-Bis(5'-adenosyl)tetraphosphate => ADP. P1,P4-Bis(5'-adenosyl)tetraphosphate + H2O <=> 2 ADP (R00125, EC 3.6.1.41). Catalysed by bis(5'-nucleosyl)-tetraphosphatase (symmetrical): H9L17_11710.
- ATP => AMP. ATP + H2O <=> AMP + Diphosphate (R00087, EC 3.6.1.9). Catalysed by nucleoside triphosphate diphosphatase: mazG (H9L17_11645).
- ATP => 3',5'-Cyclic AMP. ATP <=> 3',5'-Cyclic AMP + Diphosphate (R00089, EC 4.6.1.1). Catalysed by adenylate cyclase: H9L17_14910.
- ATP => dATP. ATP + Formate <=> dATP + CO2 + H2O (R11634, EC 1.1.98.6). Catalysed by ribonucleoside-triphosphate reductase (formate): H9L17_15065.
- Guanine => GMP. GMP + Diphosphate <=> Guanine + 5-Phospho-alpha-D-ribose 1-diphosphate (R01229, EC 2.4.2.8). Catalysed by hypoxanthine phosphoribosyltransferase: H9L17_14920.
- dGTP => dGMP. dGTP + H2O <=> dGMP + Diphosphate (R01855, EC 3.6.1.-). Catalysed by XTP/dITP diphosphohydrolase: rdgB (H9L17_06330).
- dGMP <=> Deoxyguanosine. dGMP + H2O <=> Deoxyguanosine + Orthophosphate (R01968, EC 3.1.3.5). Catalysed by 5'-nucleotidase: H9L17_00120; 5'/3'-nucleotidase: surE.
- dGMP <=> dGDP. ATP + dGMP <=> ADP + dGDP (R02090, EC 2.7.4.8). Catalysed by guanylate kinase: gmk.
- N6-Succino-2-amino-2'-deoxyadenylate => dZMP. N6-Succino-2-amino-2'-deoxyadenylate <=> dZMP + Fumarate (R12851, EC 4.3.2.2). Catalysed by adenylosuccinate lyase: purB.
- dZMP => dZDP. dZMP + ATP <=> dZDP + ADP (R12852, EC 2.7.4.8). Catalysed by guanylate kinase: gmk.
- dZDP => dZTP. dZDP + ATP <=> dZTP + ADP (R12853, EC 2.7.4.6). Catalysed by nucleoside-diphosphate kinase: ndk.
- Deoxyguanosine <=> Guanine. Deoxyguanosine + Orthophosphate <=> Guanine + 2-Deoxy-D-ribose 1-phosphate (R01969, EC 2.4.2.1). Catalysed by purine-nucleoside phosphorylase: deoD.
- GTP => GMP. GTP + H2O <=> GMP + Diphosphate (R00426, EC 3.6.1.9). Catalysed by nucleoside triphosphate diphosphatase: mazG.
- GTP => Guanosine 3'-diphosphate 5'-triphosphate. ATP + GTP <=> AMP + Guanosine 3'-diphosphate 5'-triphosphate (R00429, EC 2.7.6.5). Catalysed by GTP pyrophosphokinase: H9L17_11535; GTP diphosphokinase / guanosine-3',5'-bis(diphosphate) 3'-diphosphatase: H9L17_06305.
- Guanosine 3'-diphosphate 5'-triphosphate <=> Guanosine 3',5'-bis(diphosphate). Guanosine 3'-diphosphate 5'-triphosphate + H2O <=> Guanosine 3',5'-bis(diphosphate) + Orthophosphate (R03409, EC 3.6.1.11, 3.6.1.40). Catalysed by exopolyphosphatase / guanosine-5'-triphosphate,3'-diphosphate pyrophosphatase: ppx (H9L17_04725).
- Guanosine 3',5'-bis(diphosphate) <=> GDP. Guanosine 3',5'-bis(diphosphate) + H2O <=> GDP + Diphosphate (R00336, EC 3.1.7.2). Catalysed by GTP diphosphokinase / guanosine-3',5'-bis(diphosphate) 3'-diphosphatase: H9L17_06305.
- GTP => 3',5'-Cyclic GMP. GTP <=> 3',5'-Cyclic GMP + Diphosphate (R00434, EC 4.6.1.1). Catalysed by adenylate cyclase: H9L17_14910.
- GTP => dGTP. GTP + Formate <=> dGTP + CO2 + H2O (R11633, EC 1.1.98.6). Catalysed by ribonucleoside-triphosphate reductase (formate): H9L17_15065.
- IDP <=> ITP. ATP + IDP <=> ADP + ITP (R00722, EC 2.7.4.6). Catalysed by nucleoside-diphosphate kinase: ndk.
- ITP => IMP. ITP + H2O <=> IMP + Diphosphate (R00720, EC 3.6.1.66). Catalysed by XTP/dITP diphosphohydrolase: rdgB; nucleoside triphosphate diphosphatase: mazG.
- ADP-ribose => D-Ribose 5-phosphate. ADP-ribose + H2O <=> AMP + D-Ribose 5-phosphate (R01054, EC 3.6.1.13, 3.6.1.-). Catalysed by ADP-ribose diphosphatase: H9L17_11840; ADP compounds hydrolase: nudE (H9L17_11635).
- alpha-D-Ribose 1-phosphate <=> D-Ribose 5-phosphate (R01057, EC 5.4.2.2, 5.4.2.7). Catalysed by phosphopentomutase: H9L17_15695; phosphomannomutase / phosphoglucomutase: H9L17_10175.
- XTP => Xanthosine 5'-phosphate. XTP + H2O <=> Xanthosine 5'-phosphate + Diphosphate (R02720, EC 3.6.1.66). Catalysed by XTP/dITP diphosphohydrolase: rdgB.
- dIDP <=> dITP. ATP + dIDP <=> ADP + dITP (R03530, EC 2.7.4.6). Catalysed by nucleoside-diphosphate kinase: ndk.
- dITP => 2'-Deoxyinosine 5'-phosphate. dITP + H2O <=> 2'-Deoxyinosine 5'-phosphate + Diphosphate (R03531, EC 3.6.1.66). Catalysed by XTP/dITP diphosphohydrolase: rdgB.
- 3'-AMP => Adenosine. 3'-AMP + H2O <=> Adenosine + Orthophosphate (R01562, EC 3.1.3.6). Catalysed by 5'/3'-nucleotidase: surE.
- Guanosine 3'-phosphate => Guanosine. Guanosine 3'-phosphate + H2O <=> Guanosine + Orthophosphate (R02148, EC 3.1.3.6). Catalysed by 5'/3'-nucleotidase: surE.
- Sulfate => Adenylyl sulfate. ATP + Sulfate <=> Diphosphate + Adenylyl sulfate (R00529, EC 2.7.7.4). Catalysed by bifunctional enzyme CysN/CysC: cysN (H9L17_02090); sulfate adenylyltransferase subunit 2: cysD (H9L17_02095).
- Adenylyl sulfate => 3'-Phosphoadenylyl sulfate. ATP + Adenylyl sulfate <=> ADP + 3'-Phosphoadenylyl sulfate (R00509, EC 2.7.1.25). Catalysed by bifunctional enzyme CysN/CysC: cysN.

Modules complete in this genome:
- De novo purine biosynthesis, PRPP + glutamine => IMP (M00048)
- Adenine ribonucleotide biosynthesis, IMP => ADP,ATP (M00049)
- Guanine ribonucleotide biosynthesis, IMP => GDP,GTP (M00050)
- Deoxyribonucleotide biosynthesis, ADP/GDP/CDP/UDP => dATP/dGTP/dCTP/dUTP (M00053)
- PRPP biosynthesis, ribose-5P => PRPP (M00005)
